Selenocysteinyl-tRNA(Sec) biosynthesis in Leptospirillum ferrodiazotrophum

Class: Aminoacyl-tRNA biosynthesis. Proteins placed by automatic annotation (unreviewed entries).

Sub-pathway: L-seryl-tRNA(Sec) from L-serine and tRNA(Sec)
Step 1 of 1: serine--tRNA ligase (EC 6.1.1.11). Genes: serS (UBAL3_94240163, C6HYT1)
  tRNA(Sec) + L-serine + ATP = L-seryl-tRNA(Sec) + AMP + diphosphate + H(+) [RHEA:42580]
  tRNA(Ser) + L-serine + ATP = L-seryl-tRNA(Ser) + AMP + diphosphate + H(+) [RHEA:12292]
